Organism: Miltoncostaea marina SCSIO 60955, genome GCF_018141525.1 (Actinomycetota); 2 of 2 orthologous groups of one pathway present.

- AceA, Isocitrate lyase (COG2224; EC 4.1.3.1): ITJ85_RS17435 (WP_217913464.1, 753 aa)
- AceB, Malate synthase (COG2225; EC 2.3.3.9): ITJ85_RS01595 (WP_217914611.1, 531 aa)

Pathway or system: TCA cycle, glyoxylate bypass.
